Transport in Salegentibacter holothuriorum DSM 23405
Subsystem of EMBL GEMs Salegentibacter holothuriorum DSM 23405, a genome-scale metabolic model of Salegentibacter holothuriorum DSM 23405. It holds 40 reactions and 22 genes.
The model file names no subsystems; reactions are grouped by the subsystem or pathway that their identifiers have in BiGG, VMH, KEGG or MetaCyc, so a group may be only a fragment of its pathway.

- 3'-AMP [extracellular space] + H+ [extracellular space] <-> H+ [cytosol] + 3'-AMP [cytosol]. 3  AMP transport inout via proton symport, no gene assigned.
- H+ [extracellular space] + 6-Phospho-D-gluconate [extracellular space] <-> 6-Phospho-D-gluconate [cytosol] + H+ [cytosol]. 6 Phospho D gluconate transport inout via proton symport, no gene assigned.
- Adenosine [extracellular space] + H+ [extracellular space] -> Adenosine [cytosol] + H+ [cytosol]. Adenosine transport in via proton symport, encoded by WP_079721711.1.
- L-Aspartate [extracellular space] + H+ [extracellular space] <-> L-Aspartate [cytosol] + H+ [cytosol]. L aspartate reversible transport via proton symport, encoded by WP_079719033.1.
- ATP [cytosol] + Calcium [cytosol] + H2O [cytosol] -> ADP [cytosol] + H+ [cytosol] + Phosphate [cytosol] + Calcium [extracellular space]. Calcium efflux  via ABC system (EC 3.6.3, 3.6.3.8), encoded by WP_079720838.1.
- Cadmium [cytosol] + H+ [extracellular space] + Potassium [extracellular space] -> H+ [cytosol] + Potassium [cytosol] + Cadmium [extracellular space]. Cadminum transport out via antiport, encoded by WP_079718877.1.
- Citrate [extracellular space] + H+ [extracellular space] + Nickel [extracellular space] -> Citrate [cytosol] + H+ [cytosol] + Nickel [cytosol]. Citrate transport in via Ni complex, no gene assigned.
- Co2+ [cytosol] <-> Co2+ [extracellular space]. Cobalt (Co+2) transport via diffusion (extracellular to cytoplasm), encoded by WP_079718972.1.
- ATP [cytosol] + Cu2+ [cytosol] + H2O [cytosol] -> ADP [cytosol] + H+ [cytosol] + Phosphate [cytosol] + Cu2+ [extracellular space]. Copper export via ATPase (EC 3.6.3.4), encoded by WP_079718970.1 or WP_079719693.1.
- Cytidine [extracellular space] + H+ [extracellular space] -> Cytidine [cytosol] + H+ [cytosol]. Cytidine transport in via proton symport, encoded by WP_079721711.1.
- D-Alanine [extracellular space] + H+ [extracellular space] <-> D-Alanine [cytosol] + H+ [cytosol]. D-alanine transport via proton symport, encoded by WP_079720945.1.
- H+ [extracellular space] + D-Serine [extracellular space] <-> H+ [cytosol] + D-Serine [cytosol]. D-serine transport via proton symport, encoded by WP_079720945.1.
- ATP [cytosol] + H2O [cytosol] + Fe2+ [extracellular space] -> ADP [cytosol] + Fe2+ [cytosol] + H+ [cytosol] + Phosphate [cytosol]. Iron (II) transport via ABC system, encoded by WP_079720473.1.
- D-Galactose [extracellular space] + H+ [extracellular space] -> D-Galactose [cytosol] + H+ [cytosol]. D galactose transport in via proton symport, encoded by WP_079720671.1.
- Phosphoenolpyruvate [cytosol] + Galactitol [extracellular space] -> Galactitol 1-phosphate [cytosol] + Pyruvate [cytosol]. Galactitol transport via PEP:Pyr PTS, no gene assigned.
- ATP [cytosol] + H2O [cytosol] + Beta-1,3/1,4-glucan (Barley, n=6, Glc beta1->3,4 Glc) [extracellular space] -> ADP [cytosol] + H+ [cytosol] + Phosphate [cytosol] + Beta-1,3/1,4-glucan (Barley, n=6, Glc beta1->3,4 Glc) [cytosol]. Glucan transport via ATP transporter, no gene assigned.
- ATP [cytosol] + H2O [cytosol] + Beta-1,3/1,4-glucan (Barley, n=4, Glc beta1->3,4 Glc) [extracellular space] -> ADP [cytosol] + H+ [cytosol] + Phosphate [cytosol] + Beta-1,3/1,4-glucan (Barley, n=4, Glc beta1->3,4 Glc) [cytosol]. Glucan transport via ATP transporter, no gene assigned.
- L-Glutamate [extracellular space] + H+ [extracellular space] <-> L-Glutamate [cytosol] + H+ [cytosol]. L glutamate transport via proton symport  reversible, encoded by WP_079719033.1.
- L-Glutamate [extracellular space] + Sodium [extracellular space] -> L-Glutamate [cytosol] + Sodium [cytosol]. Na+/glutamate symport, encoded by WP_079719033.1.
- Glycine betaine [extracellular space] + H+ [extracellular space] <-> Glycine betaine [cytosol] + H+ [cytosol]. Glycine betaine transport via proton symport, reversible, encoded by WP_079721054.1.
- H+ [periplasm] + Hexadecanoate (n-C16:0) [periplasm] -> H+ [cytosol] + Hexadecanoate (n-C16:0) [cytosol]. Hexadecanoate transport via proton symport, encoded by WP_079719630.1.
- H+ [extracellular space] + Myo-Inositol [extracellular space] <-> H+ [cytosol] + Myo-Inositol [cytosol]. Inositol transport in via proton symport, no gene assigned.
- Potassium [extracellular space] -> Potassium [cytosol]. Potassium transport via uniport (facilitated diffusion), encoded by WP_079721541.1.
- L-Lysine [cytosol] + H+ [extracellular space] -> H+ [cytosol] + L-Lysine [extracellular space]. L lysine transport out via proton antiport reversible, encoded by WP_079721081.1.
- L-Lactate [cytosol] + Sodium [cytosol] + 2 H+ [extracellular space] + L-Malate [extracellular space] -> 2 H+ [cytosol] + L-Malate [cytosol] + L-Lactate [extracellular space] + Sodium [extracellular space]. Malate HNa lactate antiporter, encoded by WP_079722136.1.
- ATP [cytosol] + H2O [cytosol] + Maltoheptaose [extracellular space] -> ADP [cytosol] + H+ [cytosol] + Maltoheptaose [cytosol] + Phosphate [cytosol]. MALTHPabc, no gene assigned.
- Magnesium [extracellular space] -> Magnesium [cytosol]. Magnesium transport in/out via permease (no H+), encoded by WP_079718972.1 or WP_079719801.1 or WP_079719966.1.
- H+ [extracellular space] + Mn2+ [extracellular space] -> H+ [cytosol] + Mn2+ [cytosol]. Manganese transport in via proton symport, encoded by WP_079719465.1.
- H+ [periplasm] + Ammonium [periplasm] -> H+ [cytosol] + Ammonium [cytosol]. Ammonia ireversible transport (periplasm), encoded by WP_079721189.1.
- H+ [periplasm] + Undecaprenyl diphosphate galactose-rhamnose-mannose-abequose-acetyl [cytosol] -> H+ [cytosol] + Undecaprenyl diphosphate galactose-rhamnose-mannose-abequose-acetyl [periplasm]. O-antigen unit (O5) translocase, no gene assigned.
- Undecaprenyl diphosphate galactose-rhamnose-mannose-abequose-acetyl [periplasm] -> Undecaprenyl diphosphate galactose-rhamnose-mannose-abequose-acetyl [extracellular space]. O-antigen unit (O5) translocase, no gene assigned.
- H+ [periplasm] + Octadecanoate (n-C18:0) [periplasm] -> H+ [cytosol] + Octadecanoate (n-C18:0) [cytosol]. Octadecanoate transport via proton symport, no gene assigned.
- H+ [periplasm] + Octadecenoate (n-C18:1) [periplasm] -> H+ [cytosol] + Octadecenoate (n-C18:1) [cytosol]. Octadecenoate transport via proton symport, no gene assigned.
- H2O [cytosol] + Sodium [cytosol] + Diphosphate [cytosol] -> H+ [cytosol] + 2 Phosphate [cytosol] + Sodium [extracellular space]. Inorganic diphosphatase (sodium translocation), encoded by WP_079721668.1.
- H+ [extracellular space] + Sulfate [extracellular space] -> H+ [cytosol] + Sulfate [cytosol]. Sulfate transport in via proton symport, encoded by WP_079720121.1 or WP_079722064.1.
- Sulfur [extracellular space] <-> Sulfur [cytosol]. Sulfur diffusion, spontaneous (no gene).
- H+ [extracellular space] + Thymidine [extracellular space] -> H+ [cytosol] + Thymidine [cytosol]. Thymidine transport in via proton symport, encoded by WP_079721711.1.
- Phosphoenolpyruvate [cytosol] + Trehalose [extracellular space] -> Pyruvate [cytosol] + Alpha,alpha'-Trehalose 6-phosphate [cytosol]. Trehalose transport via PEP:Pyr PTS (EC 2.7.1.69), no gene assigned.
- H+ [periplasm] + Tetradecanoate (n-C14:0) [periplasm] -> H+ [cytosol] + Tetradecanoate (n-C14:0) [cytosol]. Tetradecanoate transport via proton symport, no gene assigned.
- Zinc [cytosol] + H+ [extracellular space] + Potassium [extracellular space] -> H+ [cytosol] + Potassium [cytosol] + Zinc [extracellular space]. Zinc transport out via antiport, encoded by WP_079718877.1.